Organism: Mus musculus
Source: Rat Genome Database Pathway Ontology annotations
Evidence codes: ISO sequence orthology

Genes annotated directly: ISO from PID (38):
Alox12b, Ccl2, Cd3e, Cd4, Cxcl1, Cxcl3, Cxcl9, Ifng, Il12b, Il12rb1, Il17a, Il17f, Il18, Il18r1, Il18rap, Il19, Il1b, Il2, Il23a, Il23r, Il24, Il6, Itga3, Jak2, Mpo,
Nfkb1, Nfkbia, Nos2, Pik3ca, Pik3r1, Rela, Socs3, Stat1, Stat3, Stat4, Stat5a, Tnf, Tyk2

Pathway: interleukin-23 signaling pathway
Interleukin-23, an interleukin-12 family member, is a heterodimeric, inflammatory cytokine important in T helper cell effector cytokine secretion and proliferation; it also stimulates angiogenesis.
Identifier: PW:0000915
Synonyms: Il-23 signaling pathway
Parent terms: is a interleukin-12 family mediated signaling pathway
